# Cellular respiration > oxidative phosphorylation > ATP synthase complex > peripheral MF1 subcomplex > subunit delta/OSCP

Organism: Amborella trichopoda
Source: MapMan bin assignment (PLAZA 5.0)

Genes assigned to this bin (1):
- ATR0605G205

Identifier: 2.4.6.2.4
Parent bin: Cellular respiration > oxidative phosphorylation > ATP synthase complex > peripheral MF1 subcomplex
